# Protein homeostasis > ubiquitin-proteasome system > ubiquitin-fold protein deconjugation > ubiquitin deconjugation > OTU deubiquitinase activities > deubiquitinase (OTU6-12)

Organism: Tripterygium wilfordii
Source: MapMan bin assignment (PLAZA 5.0)

Genes assigned to this bin (11):
TWI09G0730, TWI15G0274, TWI32G1293, TWI34G2024, TWI60G1473, TWI63G0234, TWI74G0773, TWI75G1455, TWI75G1519, TWI79G0721, TWI79G1783

Identifier: 19.2.3.1.2.5
Parent bin: Protein homeostasis > ubiquitin-proteasome system > ubiquitin-fold protein deconjugation > ubiquitin deconjugation > OTU deubiquitinase activities
